Riboflavin/FAD biosynthesis in Oxynema aestuarii AP17

Genome GCF_012295525.1 (Cyanobacteriota); 8 of 12 orthologous groups present.

- ribA, GTP cyclohydrolase II (COG0807; EC 3.5.4.25): HCG48_RS06820 (WP_168568479.1, 585 aa)
  GTP + 4 H2O = 2,5-diamino-6-hydroxy-4-(5-phosphoribosylamino)-pyrimidine + formate + 2 phosphate + 3 H(+)
- ArfB, 2-amino-5-formylamino-6-ribosylaminopyrimidin-4-one 5'-monophosphate deformylase (COG1402; EC 3.5.1.102): HCG48_RS02295 (WP_168567714.1, 270 aa), HCG48_RS05205 (WP_168568195.1, 248 aa)
  2-amino-5-formylamino-6-(5-phospho-D-ribosylamino)pyrimidin-4(3H)-one + H2O = 2,5-diamino-6-(1-D-ribosylamino)pyrimidin-4(3H)-one 5'-phosphate + formate + H(+)
- RibD1, Diaminohydroxyphosphoribosylaminopyrimidine deaminase (COG0117; EC 3.5.4.26): HCG48_RS02110 (WP_168567681.1, 366 aa)
  2,5-diamino-6-hydroxy-4-(5-phosphoribosylamino)-pyrimidine + H2O + H(+) = 5-amino-6-(5-phospho-D-ribosylamino)uracil + NH4(+)
- RibD2, 5-amino-6-(5-phosphoribosylamino)uracil reductase (COG1985; EC 1.1.1.193): HCG48_RS02110 (WP_168567681.1, 366 aa), HCG48_RS18040 (WP_168570391.1, 234 aa)
  5-amino-6-(5-phospho-D-ribitylamino)uracil + NADP(+) = 5-amino-6-(5-phospho-D-ribosylamino)uracil + NADPH + H(+)
- RibB, 3,4-dihydroxy-2-butanone 4-phosphate synthase (COG0108; EC 4.1.99.12): HCG48_RS06820 (WP_168568479.1, 585 aa)
  D-ribulose 5-phosphate = (2S)-2-hydroxy-3-oxobutyl phosphate + formate + H(+)
- RibE, 6,7-dimethyl-8-ribityllumazine synthase (COG0054; EC 2.5.1.78): HCG48_RS20705 (WP_168570863.1, 203 aa)
  (2S)-2-hydroxy-3-oxobutyl phosphate + 5-amino-6-(D-ribitylamino)uracil = 6,7-dimethyl-8-(1-D-ribityl)lumazine + phosphate + 2 H2O + H(+)
- RibC, Riboflavin synthase (COG0307; EC 2.5.1.9): HCG48_RS16125 (WP_168570066.1, 250 aa)
  2 6,7-dimethyl-8-(1-D-ribityl)lumazine + H(+) = 5-amino-6-(D-ribitylamino)uracil + riboflavin
- RibF1, FAD synthase (COG0196; EC 2.7.7.2): HCG48_RS24075 (WP_168571444.1, 356 aa)
  FMN + ATP + H(+) = FAD + diphosphate
Not found in this genome: gch3 (COG2429), RibCA (COG1731), RifK (COG1339), RibL (COG0615)
